Murein Biosynthesis in Pseudooceanicola marinus CECT 7751
Subsystem of EMBL GEMs Pseudooceanicola marinus CECT 7751, a genome-scale metabolic model of Pseudooceanicola marinus CECT 7751. It holds 11 reactions and 11 genes.
The model file names no subsystems; reactions are grouped by the subsystem or pathway that their identifiers have in BiGG, VMH, KEGG or MetaCyc, so a group may be only a fragment of its pathway.

1. Murein D,D-carboxypeptidase (murein5p3p) (periplasm) (MDDCP5pp), EC 3.4.16.4
   H2O + Two linked disacharide pentapeptide and tripeptide murein units (uncrosslinked, middle of chain) → D-Alanine + Two linked disacharide tetrapeptide and tripeptide murein units (uncrosslinked, middle of chain)  (periplasm)
   Genes: WP_085887726.1 or WP_085888596.1 or WP_085889342.1

2. Murein polymerizing transglycosylase (MPTG)
   2 Undecaprenyl-diphospho-N-acetylmuramoyl-(N-acetylglucosamine)-L-ala-D-glu-meso-2,6-diaminopimeloyl-D-ala-D-ala [cytosol] → 2 H+ [cytosol] + 2 Undecaprenyl diphosphate [cytosol] + Two linked disacharide pentapeptide murein units (uncrosslinked, middle of chain) [periplasm]
   Genes: WP_085886292.1 or WP_085888493.1 or WP_085888795.1 or WP_085889005.1 or WP_085889932.1 or (WP_085887584.1 and WP_085888795.1) or (WP_085887584.1 and WP_085889932.1)

3. Murein crosslinking transpeptidase 1A:(A2pm->D-ala) (periplasm) (MCTP1App)
   Two linked disacharide pentapeptide murein units (uncrosslinked, middle of chain) → D-Alanine + Two disacharide linked murein units, pentapeptide crosslinked tetrapeptide (A2pm->D-ala) (middle of chain)  (periplasm)
   Genes: WP_085886292.1 or WP_085889245.1 or WP_085889932.1

4. Murein D,D-carboxypeptidase (murein5px4p) (periplasm) (MDDCP1pp), EC 3.4.16.4
   H2O + Two disacharide linked murein units, pentapeptide crosslinked tetrapeptide (A2pm->D-ala) (middle of chain) → D-Alanine + Two disacharide linked murein units, tetrapeptide corsslinked tetrapeptide (A2pm->D-ala) (middle of chain)  (periplasm)
   Genes: WP_085887726.1 or WP_085888596.1 or WP_085889342.1

5. Murein crosslinking transpeptidase 1B:(A2pm->A2pm) (periplasm) (MCTP1Bpp)
   Two linked disacharide pentapeptide murein units (uncrosslinked, middle of chain) → D-Alanyl-D-alanine + Two disacharide linked murein units, pentapeptide corsslinked tripeptide (A2pm->A2pm) (middle of chain)  (periplasm)
   Genes: WP_085886292.1 or WP_085889245.1 or WP_085889932.1

6. Murein L,D-carboxypeptidase (murein5px3p) (periplasm) (MLDCP3App), EC 3.4.17.13
   H2O + Two disacharide linked murein units, pentapeptide corsslinked tripeptide (A2pm->A2pm) (middle of chain) → D-Alanyl-D-alanine + Two disacharide linked murein units, tripeptide crosslinked tripeptide (A2pm->A2pm) (middle of chain)  (periplasm)

7. Murein D,D-carboxypeptidase (murein5p5p) (periplasm) (MDDCP3pp), EC 3.4.16.4
   H2O + Two linked disacharide pentapeptide murein units (uncrosslinked, middle of chain) → D-Alanine + Two linked disacharide pentapeptide and tetrapeptide murein units (uncrosslinked, middle of chain)  (periplasm)
   Genes: WP_085887726.1 or WP_085888596.1 or WP_085889342.1

8. Murein D,D-carboxypeptidase (murein5p4p) (periplasm) (MDDCP4pp), EC 3.4.16.4
   H2O + Two linked disacharide pentapeptide and tetrapeptide murein units (uncrosslinked, middle of chain) → D-Alanine + Two linked disacharide tetrapeptide murein units (uncrosslinked, middle of chain)  (periplasm)
   Genes: WP_085887726.1 or WP_085888596.1 or WP_085889342.1

9. Murein polymerizing transglycosylase 2 (three linked units) (MPTG2)
   Undecaprenyl-diphospho-N-acetylmuramoyl-(N-acetylglucosamine)-L-ala-D-glu-meso-2,6-diaminopimeloyl-D-ala-D-ala [cytosol] + Two linked disacharide pentapeptide murein units (uncrosslinked, middle of chain) [periplasm] → H+ [cytosol] + Undecaprenyl diphosphate [cytosol] + Three linked disacharide pentapeptide murein units (uncrosslinked, middle of chain) [periplasm]
   Genes: WP_085886292.1 or WP_085888795.1 or WP_085889715.1 or WP_085889932.1 or (WP_085887584.1 and WP_085888795.1) or (WP_085887584.1 and WP_085889932.1)

10. Murein crosslinking transpeptidase 1A:(A2pm->D-ala) (periplasm) (MCTP2App)
   Three linked disacharide pentapeptide murein units (uncrosslinked, middle of chain) → 2 D-Alanine + Three disacharide linked murein units (pentapeptide crosslinked tetrapeptide (A2pm->D-ala) tetrapeptide corsslinked tetrapeptide (A2pm->D-ala)) (middle of chain)  (periplasm)
   Genes: WP_085886292.1 or WP_085889245.1 or WP_085889932.1

11. Murein D,D-carboxypeptidase (murein5px4px4p) (periplasm) (MDDCP2pp), EC 3.4.16.4
   H2O + Three disacharide linked murein units (pentapeptide crosslinked tetrapeptide (A2pm->D-ala) tetrapeptide corsslinked tetrapeptide (A2pm->D-ala)) (middle of chain) → D-Alanine + Three disacharide linked murein units (tetrapeptide crosslinked tetrapeptide (A2pm->D-ala) & tetrapeptide corsslinked tetrapeptide (A2pm->D-ala)) (middle of chain)  (periplasm)
   Genes: WP_085887726.1 or WP_085888596.1 or WP_085889342.1